Cfap65
Organism: Rattus norvegicus (translated from human by orthology)
Evidence: text mining, prediction, high-throughput screens or automatic expansion of pathway diagrams; not curated as such by hand
Identifier: M0RBW2

Text-mined or predicted regulation:
Transcription factors without a cited paper, each regulates transcription of Cfap65: A0A8I5ZMQ8, Egr1, Hnf4a, Mitf, Tfap2c [PAZAR, DoRothEA confidence D]; Satb1 [ReMap, DoRothEA confidence D]